# Vesicle trafficking > post-Golgi trafficking > vesicle tethering > TRAPP-III-complex-specific components

Organism: Aegilops tauschii
Source: MapMan bin assignment (PLAZA 5.0)

Vesicle trafficking > post-Golgi trafficking > vesicle tethering > TRAPP-III-complex-specific components > component TRAPPC8/TRS85 (1):
- AET5Gv20991400

Vesicle trafficking > post-Golgi trafficking > vesicle tethering > TRAPP-III-complex-specific components > component TRAPPC11 (1):
- AET6Gv20704200

Vesicle trafficking > post-Golgi trafficking > vesicle tethering > TRAPP-III-complex-specific components > component TRAPPC12 (1):
- AET6Gv20612300

Identifier: 22.3.4.7
Parent bin: Vesicle trafficking > post-Golgi trafficking > vesicle tethering
Child terms with annotated genes: Vesicle trafficking > post-Golgi trafficking > vesicle tethering > TRAPP-III-complex-specific components > component TRAPPC8/TRS85 (1); Vesicle trafficking > post-Golgi trafficking > vesicle tethering > TRAPP-III-complex-specific components > component TRAPPC11 (1); Vesicle trafficking > post-Golgi trafficking > vesicle tethering > TRAPP-III-complex-specific components > component TRAPPC12 (1)
